Fatty acids biosynthesis in Teredinibacter turnerae T7901

Genome GCF_000023025.1 (Gammaproteobacteria); 14 of 15 orthologous groups present.

- AccA, Acetyl-CoA carboxylase alpha subunit (COG0825; EC 6.4.1.2): TERTU_RS04770 (WP_015820549.1, 318 aa)
  hydrogencarbonate + acetyl-CoA + ATP = malonyl-CoA + ADP + phosphate + H(+)
- AccB, Biotin carboxyl carrier protein (COG0511): TERTU_RS12300 (WP_015818775.1, 595 aa), TERTU_RS13650 (WP_015819848.1, 154 aa)
- AccC, Biotin carboxylase (COG0439; EC 6.3.4.14): TERTU_RS13655 (WP_015819112.1, 446 aa)
  N(6)-biotinyl-L-lysyl-[protein] + hydrogencarbonate + ATP = N(6)-carboxybiotinyl-L-lysyl-[protein] + ADP + phosphate + H(+)
- AccD, Acetyl-CoA carboxylase beta subunit (COG0777; EC 6.4.1.2): TERTU_RS11050 (WP_015817218.1, 289 aa)
  hydrogencarbonate + acetyl-CoA + ATP = malonyl-CoA + ADP + phosphate + H(+)
- FabD, Malonyl CoA-acyl carrier protein transacylase (COG0331; EC 2.3.1.39): TERTU_RS07615 (WP_015818856.1, 323 aa), TERTU_RS08880 (WP_015817512.1, 608 aa), TERTU_RS09745 (WP_015817148.1, 287 aa)
  holo-[ACP] + malonyl-CoA = malonyl-[ACP] + CoA
- FabH, 3-oxoacyl-[acyl-carrier-protein] synthase III (COG0332; EC 2.3.1.41;EC 2.3.1.180): TERTU_RS10495 (WP_015818781.1, 338 aa), TERTU_RS17950 (WP_015816851.1, 334 aa)
  a fatty acyl-[ACP] + malonyl-[ACP] + H(+) = a 3-oxoacyl-[ACP] + holo-[ACP] + CO2; malonyl-[ACP] + acetyl-CoA + H(+) = 3-oxobutanoyl-[ACP] + CO2 + CoA
- FabG, 3-oxoacyl-[acyl-carrier-protein] reductase (COG1028; EC 1.1.1.100): TERTU_RS06100 (WP_015819395.1, 255 aa), TERTU_RS06575 (WP_015818416.1, 264 aa), TERTU_RS06665 (WP_015819701.1, 251 aa), TERTU_RS07620 (WP_015820137.1, 247 aa), TERTU_RS08860 (WP_228378294.1, 5304 aa), TERTU_RS09040 (WP_015820561.1, 250 aa), TERTU_RS09755 (WP_015820112.1, 4539 aa), TERTU_RS09760 (WP_015818530.1, 4947 aa), TERTU_RS09765 (WP_015819178.1, 4663 aa), TERTU_RS10260 (WP_015818690.1, 277 aa), TERTU_RS10505 (WP_015817539.1, 1868 aa), TERTU_RS10515 (WP_015816869.1, 1896 aa), TERTU_RS12155 (WP_015818723.1, 241 aa), TERTU_RS12180 (WP_015819099.1, 255 aa), TERTU_RS13055 (WP_015819428.1, 273 aa), TERTU_RS13950 (WP_015819707.1, 245 aa), TERTU_RS14555 (WP_015817486.1, 240 aa), TERTU_RS17875 (WP_015818501.1, 253 aa), TERTU_RS18060 (WP_015818365.1, 255 aa), TERTU_RS19525 (WP_015818634.1, 2141 aa)
  a (3R)-hydroxyacyl-[ACP] + NADP(+) = a 3-oxoacyl-[ACP] + NADPH + H(+)
- FabA, 3-hydroxymyristoyl/3-hydroxydecanoyl-[acyl carrier protein] dehydratase (COG0764; EC 4.2.1.59): TERTU_RS04160 (WP_015820382.1, 174 aa), TERTU_RS04485 (WP_015818134.1, 146 aa), TERTU_RS14485 (WP_015818680.1, 124 aa), TERTU_RS14525 (WP_015819155.1, 124 aa)
  a (3R)-hydroxyacyl-[ACP] = a (2E)-enoyl-[ACP] + H2O
- FabB, 3-oxoacyl-[acyl-carrier-protein] synthase (COG0304; EC 2.3.1.41): TERTU_RS04155 (WP_015818656.1, 404 aa), TERTU_RS07170 (WP_080516695.1, 662 aa), TERTU_RS07630 (WP_015817099.1, 410 aa), TERTU_RS14475 (WP_015819630.1, 393 aa), TERTU_RS14560 (WP_015820669.1, 412 aa), TERTU_RS18565 (WP_015819379.1, 413 aa)
  a fatty acyl-[ACP] + malonyl-[ACP] + H(+) = a 3-oxoacyl-[ACP] + holo-[ACP] + CO2
- PaaJ, Acetyl-CoA acetyltransferase (COG0183; EC 2.3.1.9): TERTU_RS07185 (WP_015817011.1, 391 aa), TERTU_RS16270 (WP_015820588.1, 392 aa)
  2 acetyl-CoA = acetoacetyl-CoA + CoA
- FadB, 3-hydroxyacyl-CoA dehydrogenase (COG1250; EC 1.1.1.35): TERTU_RS07180 (WP_015818783.1, 720 aa)
  a (3S)-3-hydroxyacyl-CoA + NAD(+) = a 3-oxoacyl-CoA + NADH + H(+)
- CaiD, Enoyl-CoA hydratase/carnithine racemase (COG1024; EC 4.2.1.17;EC 4.2.1.149): TERTU_RS07180 (WP_015818783.1, 720 aa), TERTU_RS13060 (WP_015818864.1, 259 aa)
  (1) a 4-saturated-(3S)-3-hydroxyacyl-CoA = a (3E)-enoyl-CoA + H2O. (2) a (3S)-3-hydroxyacyl-CoA = a (2E)-enoyl-CoA + H2O; (R)-carnitinyl-CoA = crotonobetainyl-CoA + H2O
- CaiA, Acyl-CoA dehydrogenase (COG1960; EC 1.3.99.-): TERTU_RS02185 (WP_015817809.1, 591 aa), TERTU_RS08405 (WP_015819506.1, 594 aa), TERTU_RS10525 (WP_015818306.1, 1286 aa)
- AcpP, Acyl carrier protein (COG0236): TERTU_RS07625 (WP_015820439.1, 79 aa), TERTU_RS08860 (WP_228378294.1, 5304 aa), TERTU_RS08875 (WP_015820683.1, 86 aa), TERTU_RS09755 (WP_015820112.1, 4539 aa), TERTU_RS09760 (WP_015818530.1, 4947 aa), TERTU_RS09765 (WP_015819178.1, 4663 aa), TERTU_RS10145 (WP_015817734.1, 2979 aa), TERTU_RS10205 (WP_015818777.1, 2963 aa), TERTU_RS10320 (WP_015818373.1, 2685 aa), TERTU_RS10330 (WP_015817303.1, 4249 aa), TERTU_RS10360 (WP_041590193.1, 5023 aa), TERTU_RS10485 (WP_015819568.1, 76 aa), TERTU_RS10505 (WP_015817539.1, 1868 aa), TERTU_RS10510 (WP_015820955.1, 1629 aa), TERTU_RS10515 (WP_015816869.1, 1896 aa), TERTU_RS10525 (WP_015818306.1, 1286 aa), TERTU_RS14520 (WP_015819732.1, 104 aa), TERTU_RS19070 (WP_015819538.1, 1244 aa), TERTU_RS19080 (WP_015818521.1, 87 aa), TERTU_RS22200 (WP_015819354.1, 4860 aa)
Not found in this genome: FabI (COG0623)
